jasmonoyl-L-isoleucine inactivation

Organism: Cajanus Cajan
Source: PigeonpeaCyc enzyme list, placed on PMN pathways by enzyme name (computationally predicted pathway/genome database)

Identifier: PWY-7859
Pathway class: Metabolite Inactivation
Linked pathways: (+)-7-epi-jasmonoyl-L-isoleucine -> jasmonoyl-amino acid conjugates biosynthesis I
Expected taxonomic range: Viridiplantae
Expected taxonomic range: Viridiplantae
References: PMID 27459369, 17995915, 21576464, 25210037, 24467969, 12637544

Summary (from the reference record of this pathway):
Jasmonates, including the conjugate jasmonoyl-L-isoleucine (JA-ILe), are an important class of compounds, related to jasmonic acid, found in many, if not all, plant species. These compounds may participate in a number of biological processes including resistance to herbivores and some pathogens, senescence, reproductive development, and protection against ozone [PMID 16807821, 17513307, 19025383]. The hormonal action of jasmonate is controlled by the precise balance between its biosynthesis and inactivation. One of the main inactivation pathways is the oxidation of jasmonoyl-L-isoleucine at the C-12 position. Three successive oxidation steps, catalyzed by cytochromes P450 CYP94B3 and CYP94C1, can convert the compound to (+)-7-epi-12-hydroxyjasmonoyl-L-isoleucine (12-OHJA), (+)-7-epi-12-oxojasmonoyl-L-isoleucine and (+)-7-epi-12-hydroxy-12-oxojasmonoyl-L-isoleucine [PMID 22215670, 26164240]. The biological role of 12-OHJA is ambiguous. It has been shown to induce tuber formation in potatoes. It appears not to effect root growth and germination in tomato [PMID 17995915], although it does prompt distinct sets of transcriptional changes in that plant [PMID 17995915]. 12OH-JA-Ile is less effective than JA-Ile in promoting COI1-JAZ interaction, although it still maintains some activity as a receptor ligand [PMID 21576464]. 12COOH-JA-Ile, on the other hand, is completely inactive in promoting COI1-JAZ interaction [PMID 25210037]. A branching point exists at the level of (+)-7-epi-12-hydroxyjasmonoyl-L-isoleucine due to the action of hydrolases encoded by the ILL4 and ILL6 genes, which liberate the isoleucyl group, generating cis-tuberonic acid, which so far appears to be inactive. cis-tuberonic acid is known to be sulfated into a 12-hydroxyjasmonate sulfate (12-OHJA) [PMID 17995915] and glucosylated into cis-tuberonic acid glucoside [PMID 24467969]. No biological activity has been attributed to the sulfated 12-OHJA derivative. Unlike methyl JA, a 12-hydroxyjasmonate sulfate does not inhibit germination or root elongation in tomato seedlings [PMID 17995915]. Its fate is also not clear, but it is not likely to be a hydrolyzable storage form of hydroxyjasmonate because the Arabidopsis genome is not predicted to encode sulfatases [PMID 12637544].

Steps:
1. (+)-7-epi-jasmonoyl-L-isoleucine + NADPH + dioxygen + H+ => (+)-7-epi-12-hydroxyjasmonoyl-L-isoleucine + NADP+ + H2O (EC 1.14.13; RXN-12421)
   enzyme: jasmonoyl-L-amino acid 12-hydroxylase, encoded by CAJAN_18153.1, CAJAN_28412.1, CAJAN_05213.1, CAJAN_32536.1, CAJAN_32540.1, CAJAN_00975.1, CAJAN_00976.1, CAJAN_00981.1, CAJAN_01004.1
2. (+)-7-epi-12-hydroxyjasmonoyl-L-isoleucine + a reduced [NADPH-hemoprotein reductase] + dioxygen => (+)-7-epi-12-oxojasmonoyl-L-isoleucine + an oxidized [NADPH-hemoprotein reductase] + 2 H2O (RXN-18479)
   no enzyme is linked to this step in the database
3. (+)-7-epi-12-oxojasmonoyl-L-isoleucine + a reduced [NADPH-hemoprotein reductase] + dioxygen => (+)-7-epi-12-hydroxy-12-oxojasmonoyl-L-isoleucine + H2O + an oxidized [NADPH-hemoprotein reductase] + H+ (RXN-18480)
   no enzyme is linked to this step in the database
4. (+)-7-epi-12-hydroxyjasmonoyl-L-isoleucine + H2O => cis-tuberonic acid + L-isoleucine (EC 3.5.1.127; RXN-18481)
   enzyme: jasmonoyl-L-isoleucine hydrolase, encoded by CAJAN_13349.1, CAJAN_43977.1, CAJAN_00265.1, CAJAN_00267.1, CAJAN_00268.1, CAJAN_00293.1, CAJAN_03113.1
   follows step 1
5. UDP-α-D-glucose + cis-tuberonic acid => cis-tuberonic acid glucoside + UDP + H+ (EC 2.4.1.-; RXN-18482)
   no enzyme is linked to this step in the database
6. tuberonic acid + 3'-phosphoadenylyl-sulfate => adenosine 3',5'-bisphosphate + a 12-hydroxyjasmonate sulfate + H+ (EC 2.8.2; RXN-10451)
   enzyme: 12-hydroxyjasmonate sulfotransferase, encoded by CAJAN_37370.1, CAJAN_44406.1, CAJAN_33623.1, CAJAN_01292.1, CAJAN_46078.1, CAJAN_32951.1, CAJAN_33698.1
   follows step 4

Genes (23): CAJAN_18153.1, CAJAN_28412.1, CAJAN_05213.1, CAJAN_32536.1, CAJAN_32540.1, CAJAN_00975.1, CAJAN_00976.1, CAJAN_00981.1, CAJAN_01004.1, CAJAN_13349.1, CAJAN_43977.1, CAJAN_00265.1, CAJAN_00267.1, CAJAN_00268.1, CAJAN_00293.1, CAJAN_03113.1, CAJAN_37370.1, CAJAN_44406.1, CAJAN_33623.1, CAJAN_01292.1, CAJAN_46078.1, CAJAN_32951.1, CAJAN_33698.1
